# Valine, leucine and isoleucine degradation - Gamma proteobacterium HdN1
KEGG pathway gpb00280
Organism: Gamma proteobacterium HdN1 (Prokaryotes > Bacteria > other Gammaproteobacteria > unclassified Gammaproteobacteria)
Projected from a reference pathway through KEGG orthologs, so not all of it need apply to this organism.
Class: Metabolism > Amino acid metabolism

## Leucine degradation, leucine => acetoacetate + acetyl-CoA (module M00036, complete in this genome)
1) L-Leucine <=> 4-Methyl-2-oxopentanoate. L-Leucine + 2-Oxoglutarate <=> 4-Methyl-2-oxopentanoate + L-Glutamate (R01090, EC 2.6.1.42). Catalysed by branched-chain amino acid aminotransferase: ilvE (HDN1F_24650).
2) 4-Methyl-2-oxopentanoate + Enzyme N6-(lipoyl)lysine => [Dihydrolipoyllysine-residue (2-methylpropanoyl)transferase] S-(3-methylbutanoyl)dihydrolipoyllysine. 4-Methyl-2-oxopentanoate + Thiamin diphosphate <=> 3-Methyl-1-hydroxybutyl-ThPP + CO2 (R07601, EC 1.2.4.4). Catalysed by 2-oxoisovalerate dehydrogenase E1 component subunit alpha: pdhA (HDN1F_09260); 2-oxoisovalerate dehydrogenase E1 component subunit beta: HDN1F_09250. Then: 3-Methyl-1-hydroxybutyl-ThPP + Enzyme N6-(lipoyl)lysine <=> [Dihydrolipoyllysine-residue (2-methylpropanoyl)transferase] S-(3-methylbutanoyl)dihydrolipoyllysine + Thiamin diphosphate (R07602, EC 1.2.4.4). Catalysed by 2-oxoisovalerate dehydrogenase E1 component subunit alpha: pdhA; 2-oxoisovalerate dehydrogenase E1 component subunit beta: HDN1F_09250.
3) [Dihydrolipoyllysine-residue (2-methylpropanoyl)transferase] S-(3-methylbutanoyl)dihydrolipoyllysine => 3-Methylbutanoyl-CoA + Enzyme N6-(dihydrolipoyl)lysine. 3-Methylbutanoyl-CoA + Enzyme N6-(dihydrolipoyl)lysine <=> CoA + [Dihydrolipoyllysine-residue (2-methylpropanoyl)transferase] S-(3-methylbutanoyl)dihydrolipoyllysine (R04097, EC 2.3.1.168). Catalysed by 2-oxoisovalerate dehydrogenase E2 component (dihydrolipoyl transacylase): HDN1F_09240.
4) Enzyme N6-(dihydrolipoyl)lysine => Enzyme N6-(lipoyl)lysine. Enzyme N6-(dihydrolipoyl)lysine + NAD+ <=> Enzyme N6-(lipoyl)lysine + NADH + H+ (R07618, EC 1.8.1.4). Catalysed by dihydrolipoyl dehydrogenase: lpdG (HDN1F_15620).
5) From the product of step 3: 3-Methylbutanoyl-CoA => 3-Methylcrotonyl-CoA. 3-Methylbutanoyl-CoA + FAD <=> 3-Methylcrotonyl-CoA + FADH2 (R04095, EC 1.3.8.4, 1.3.8.7). Catalysed by acyl-CoA dehydrogenase: HDN1F_02230, HDN1F_12580, HDN1F_14600, HDN1F_19800, HDN1F_22070, HDN1F_33600, HDN1F_36650; isovaleryl-CoA dehydrogenase: acd (HDN1F_34250).
6) 3-Methylcrotonyl-CoA => 3-Methylglutaconyl-CoA. ATP + 3-Methylcrotonyl-CoA + HCO3- <=> ADP + Orthophosphate + 3-Methylglutaconyl-CoA (R04138, EC 6.4.1.4). Catalysed by 3-methylcrotonyl-CoA carboxylase alpha subunit: purK (HDN1F_19790), HDN1F_34230; 3-methylcrotonyl-CoA carboxylase beta subunit: HDN1F_19770, HDN1F_34240.
7) 3-Methylglutaconyl-CoA <=> (S)-3-Hydroxy-3-methylglutaryl-CoA. (S)-3-Hydroxy-3-methylglutaryl-CoA <=> 3-Methylglutaconyl-CoA + H2O (R02085, EC 4.2.1.18). Catalysed by methylglutaconyl-CoA hydratase: HDN1F_19780.
8) (S)-3-Hydroxy-3-methylglutaryl-CoA => Acetoacetate. (S)-3-Hydroxy-3-methylglutaryl-CoA <=> Acetyl-CoA + Acetoacetate (R01360, EC 4.1.3.4). Catalysed by hydroxymethylglutaryl-CoA lyase: hmgL (HDN1F_00630).

## Further reactions
(R)-Methylmalonyl-CoA <=> Succinyl-CoA (R00833, EC 5.4.99.2). Catalysed by methylmalonyl-CoA mutase: sbmB (HDN1F_34650).
3-Methyl-2-oxobutanoic acid + Thiamin diphosphate => 2-Methyl-1-hydroxypropyl-ThPP. 3-Methyl-2-oxobutanoic acid + Thiamin diphosphate <=> 2-Methyl-1-hydroxypropyl-ThPP + CO2 (R07599, EC 1.2.4.4). Catalysed by 2-oxoisovalerate dehydrogenase E1 component subunit alpha: pdhA; 2-oxoisovalerate dehydrogenase E1 component subunit beta: HDN1F_09250.
2-Methyl-1-hydroxypropyl-ThPP + Enzyme N6-(lipoyl)lysine <=> [Dihydrolipoyllysine-residue (2-methylpropanoyl)transferase] S-(2-methylpropanoyl)dihydrolipoyllysine + Thiamin diphosphate (R07600, EC 1.2.4.4). Catalysed by 2-oxoisovalerate dehydrogenase E1 component subunit alpha: pdhA; 2-oxoisovalerate dehydrogenase E1 component subunit beta: HDN1F_09250.
(S)-3-Methyl-2-oxopentanoic acid + Thiamin diphosphate => 2-Methyl-1-hydroxybutyl-ThPP. (S)-3-Methyl-2-oxopentanoic acid + Thiamin diphosphate <=> 2-Methyl-1-hydroxybutyl-ThPP + CO2 (R07603, EC 1.2.4.4). Catalysed by 2-oxoisovalerate dehydrogenase E1 component subunit alpha: pdhA; 2-oxoisovalerate dehydrogenase E1 component subunit beta: HDN1F_09250.
Enzyme N6-(lipoyl)lysine + 2-Methyl-1-hydroxybutyl-ThPP => [Dihydrolipoyllysine-residue (2-methylpropanoyl)transferase] S-(2-methylbutanoyl)dihydrolipoyllysine + Thiamin diphosphate. 2-Methyl-1-hydroxybutyl-ThPP + Enzyme N6-(lipoyl)lysine <=> [Dihydrolipoyllysine-residue (2-methylpropanoyl)transferase] S-(2-methylbutanoyl)dihydrolipoyllysine + Thiamin diphosphate (R07604, EC 1.2.4.4). Catalysed by 2-oxoisovalerate dehydrogenase E1 component subunit alpha: pdhA; 2-oxoisovalerate dehydrogenase E1 component subunit beta: HDN1F_09250.
[Dihydrolipoyllysine-residue (2-methylpropanoyl)transferase] S-(2-methylbutanoyl)dihydrolipoyllysine => (S)-2-Methylbutanoyl-CoA + Enzyme N6-(dihydrolipoyl)lysine. (S)-2-Methylbutanoyl-CoA + Enzyme N6-(dihydrolipoyl)lysine <=> CoA + [Dihydrolipoyllysine-residue (2-methylpropanoyl)transferase] S-(2-methylbutanoyl)dihydrolipoyllysine (R03174, EC 2.3.1.168). Catalysed by 2-oxoisovalerate dehydrogenase E2 component (dihydrolipoyl transacylase): HDN1F_09240.
(S)-2-Methylbutanoyl-CoA => 2-Methylbut-2-enoyl-CoA. (S)-2-Methylbutanoyl-CoA + Acceptor <=> 2-Methylbut-2-enoyl-CoA + Reduced acceptor (R03172, EC 1.3.8.5, 1.3.8.7). Catalysed by acyl-CoA dehydrogenase: HDN1F_02230, HDN1F_12580, HDN1F_14600, HDN1F_19800, HDN1F_22070, HDN1F_33600, HDN1F_36650; short-chain 2-methylacyl-CoA dehydrogenase: acdH (HDN1F_19750).
2-Methylbut-2-enoyl-CoA => (2S,3S)-3-Hydroxy-2-methylbutanoyl-CoA. (2S,3S)-3-Hydroxy-2-methylbutanoyl-CoA <=> 2-Methylbut-2-enoyl-CoA + H2O (R04204, EC 4.2.1.17). Catalysed by 3-hydroxyacyl-CoA dehydrogenase / enoyl-CoA hydratase / 3-hydroxybutyryl-CoA epimerase: HDN1F_30400; 3-hydroxyacyl-CoA dehydrogenase / enoyl-CoA hydratase / 3-hydroxybutyryl-CoA epimerase / enoyl-CoA isomerase: fadB (HDN1F_10070).
(2S,3S)-3-Hydroxy-2-methylbutanoyl-CoA <=> 2-Methylacetoacetyl-CoA. (2S,3S)-3-Hydroxy-2-methylbutanoyl-CoA + NAD+ <=> 2-Methylacetoacetyl-CoA + NADH + H+ (R04203, EC 1.1.1.178, 1.1.1.35). Catalysed by 3-hydroxyacyl-CoA dehydrogenase / enoyl-CoA hydratase / 3-hydroxybutyryl-CoA epimerase: HDN1F_30400; 3-hydroxyacyl-CoA dehydrogenase / enoyl-CoA hydratase / 3-hydroxybutyryl-CoA epimerase / enoyl-CoA isomerase: fadB; 3-hydroxyacyl-CoA dehydrogenase / 3-hydroxy-2-methylbutyryl-CoA dehydrogenase: hadH2 (HDN1F_11030).
2-Methylacetoacetyl-CoA => Propanoyl-CoA + Acetyl-CoA. Propanoyl-CoA + Acetyl-CoA <=> CoA + 2-Methylacetoacetyl-CoA (R00927, EC 2.3.1.16). Catalysed by acetyl-CoA acyltransferase: HDN1F_00460, HDN1F_02510, fadA (HDN1F_10080), HDN1F_27460.
Acetyl-CoA <=> Acetoacetyl-CoA. 2 Acetyl-CoA <=> CoA + Acetoacetyl-CoA (R00238, EC 2.3.1.16, 2.3.1.9). Catalysed by acetyl-CoA C-acetyltransferase: HDN1F_02510, HDN1F_27460, HDN1F_09000, HDN1F_30390, HDN1F_32080; acetyl-CoA acyltransferase: HDN1F_00460, HDN1F_02510, fadA, HDN1F_27460.
[Dihydrolipoyllysine-residue (2-methylpropanoyl)transferase] S-(2-methylpropanoyl)dihydrolipoyllysine => 2-Methylpropanoyl-CoA + Enzyme N6-(dihydrolipoyl)lysine. 2-Methylpropanoyl-CoA + Enzyme N6-(dihydrolipoyl)lysine <=> CoA + [Dihydrolipoyllysine-residue (2-methylpropanoyl)transferase] S-(2-methylpropanoyl)dihydrolipoyllysine (R02662, EC 2.3.1.168). Catalysed by 2-oxoisovalerate dehydrogenase E2 component (dihydrolipoyl transacylase): HDN1F_09240.
2-Methylpropanoyl-CoA => 2-Methylprop-2-enoyl-CoA. 2-Methylpropanoyl-CoA + Acceptor <=> 2-Methylprop-2-enoyl-CoA + Reduced acceptor (R02661, EC 1.3.8.5, 1.3.8.7). Catalysed by acyl-CoA dehydrogenase: HDN1F_02230, HDN1F_12580, HDN1F_14600, HDN1F_19800, HDN1F_22070, HDN1F_33600, HDN1F_36650; short-chain 2-methylacyl-CoA dehydrogenase: acdH.
2-Methylprop-2-enoyl-CoA => (S)-3-Hydroxyisobutyryl-CoA. 2-Methylprop-2-enoyl-CoA + H2O <=> (S)-3-Hydroxyisobutyryl-CoA (R04224, EC 4.2.1.17). Catalysed by 3-hydroxyacyl-CoA dehydrogenase / enoyl-CoA hydratase / 3-hydroxybutyryl-CoA epimerase: HDN1F_30400; 3-hydroxyacyl-CoA dehydrogenase / enoyl-CoA hydratase / 3-hydroxybutyryl-CoA epimerase / enoyl-CoA isomerase: fadB.
(S)-3-Hydroxyisobutyrate <=> (S)-Methylmalonate semialdehyde. (S)-3-Hydroxyisobutyrate + NAD+ <=> (S)-Methylmalonate semialdehyde + NADH + H+ (R05066, EC 1.1.1.31). Catalysed by 3-hydroxyisobutyrate dehydrogenase: mmsB (HDN1F_22580).
(S)-Methylmalonate semialdehyde => Methylmalonate. (S)-Methylmalonate semialdehyde + NAD+ + H2O <=> Methylmalonate + NADH + H+ (R03869, EC 1.2.1.3). Catalysed by aldehyde dehydrogenase (NAD+): HDN1F_26850.
3-Methylcrotonyl-CoA <=> 3-Hydroxyisovaleryl-CoA. 3-Hydroxyisovaleryl-CoA <=> 3-Methylcrotonyl-CoA + H2O (R04137, EC 4.2.1.17). Catalysed by 3-hydroxyacyl-CoA dehydrogenase / enoyl-CoA hydratase / 3-hydroxybutyryl-CoA epimerase: HDN1F_30400; 3-hydroxyacyl-CoA dehydrogenase / enoyl-CoA hydratase / 3-hydroxybutyryl-CoA epimerase / enoyl-CoA isomerase: fadB.
Acetoacetate <=> Acetoacetyl-CoA. Succinyl-CoA + Acetoacetate <=> Succinate + Acetoacetyl-CoA (R00410, EC 2.8.3.5). Catalysed by 3-oxoacid CoA-transferase subunit A: HDN1F_34220; 3-oxoacid CoA-transferase subunit B: HDN1F_34210.
L-Valine <=> 3-Methyl-2-oxobutanoic acid. L-Valine + 2-Oxoglutarate <=> 3-Methyl-2-oxobutanoic acid + L-Glutamate (R01214, EC 2.6.1.42). Catalysed by branched-chain amino acid aminotransferase: ilvE.
2-Methyl-3-oxopropanoate => Propanoyl-CoA. 2-Methyl-3-oxopropanoate + CoA + NAD+ <=> Propanoyl-CoA + CO2 + NADH + H+ (R00922, EC 1.2.1.27). Catalysed by malonate-semialdehyde dehydrogenase (acetylating) / methylmalonate-semialdehyde dehydrogenase: mmsA (HDN1F_22560).
L-Isoleucine <=> (S)-3-Methyl-2-oxopentanoic acid. L-Isoleucine + 2-Oxoglutarate <=> (S)-3-Methyl-2-oxopentanoic acid + L-Glutamate (R02199, EC 2.6.1.42). Catalysed by branched-chain amino acid aminotransferase: ilvE.

## Modules complete in this genome
Leucine degradation, leucine => acetoacetate + acetyl-CoA (M00036)
